Arginine biosynthesis - Sinorhizobium chiapasense
KEGG pathway schp00220
Organism: Sinorhizobium chiapasense (Prokaryotes > Bacteria > Alphaproteobacteria > Sinorhizobium)
Genes are placed on KEGG's reference pathway by orthology. The organism may not use every step.
Class: Metabolism > Amino acid metabolism

Ornithine biosynthesis, glutamate => ornithine (module M00028, complete in this genome)
Step 1: L-Glutamate => N-Acetyl-L-glutamate. Acetyl-CoA + L-Glutamate <=> CoA + N-Acetyl-L-glutamate (R00259, EC 2.3.1.1). Catalysed by glutamate N-acetyltransferase / amino-acid N-acetyltransferase: argJ (RB548_14880).
Step 2: N-Acetyl-L-glutamate => N-Acetyl-L-glutamate 5-phosphate. ATP + N-Acetyl-L-glutamate <=> ADP + N-Acetyl-L-glutamate 5-phosphate (R02649, EC 2.7.2.8). Catalysed by acetylglutamate kinase: argB (RB548_00385).
Step 3: N-Acetyl-L-glutamate 5-phosphate => N-Acetyl-L-glutamate 5-semialdehyde. N-Acetyl-L-glutamate 5-semialdehyde + Orthophosphate + NADP+ <=> N-Acetyl-L-glutamate 5-phosphate + NADPH + H+ (R03443, EC 1.2.1.38). Catalysed by N-acetyl-gamma-glutamyl-phosphate reductase: argC (RB548_05330).
Step 4: N-Acetyl-L-glutamate 5-semialdehyde => N-Acetylornithine. N-Acetylornithine + 2-Oxoglutarate <=> N-Acetyl-L-glutamate 5-semialdehyde + L-Glutamate (R02283, EC 2.6.1.11). Catalysed by acetylornithine/N-succinyldiaminopimelate aminotransferase: RB548_00745.
Step 5: N-Acetylornithine => L-Ornithine. N-Acetylornithine + H2O <=> Acetate + L-Ornithine (R00669, EC 3.5.1.16). Catalysed by acetylornithine deacetylase: RB548_22305, RB548_22345, argE (RB548_28315). Alternatively: N-Acetylornithine + L-Glutamate <=> L-Ornithine + N-Acetyl-L-glutamate (R02282, EC 2.3.1.35). Catalysed by glutamate N-acetyltransferase / amino-acid N-acetyltransferase: argJ.

Arginine biosynthesis, ornithine => arginine (module M00844, complete in this genome)
Step 1: Carbamoyl phosphate + L-Ornithine => L-Citrulline. Carbamoyl phosphate + L-Ornithine <=> Orthophosphate + L-Citrulline (R01398, EC 2.1.3.3). Catalysed by ornithine carbamoyltransferase: argF (RB548_00750).
Step 2: L-Citrulline + L-Aspartate => N-(L-Arginino)succinate. ATP + L-Citrulline + L-Aspartate <=> AMP + Diphosphate + N-(L-Arginino)succinate (R01954, EC 6.3.4.5). Catalysed by argininosuccinate synthase: RB548_17990.
Step 3: N-(L-Arginino)succinate => L-Arginine + Fumarate. N-(L-Arginino)succinate <=> Fumarate + L-Arginine (R01086, EC 4.3.2.1). Catalysed by argininosuccinate lyase: argH (RB548_14985).

Ornithine-ammonia cycle (module M00978, partly present)
Step 1: Ammonia => L-Glutamine. ATP + L-Glutamate + Ammonia <=> ADP + Orthophosphate + L-Glutamine (R00253, EC 6.3.1.2). Catalysed by glutamine synthetase: RB548_01670, glnA (RB548_07285), RB548_12720, RB548_26350.
Step 2: L-Glutamine => Carbamoyl phosphate. 2 ATP + L-Glutamine + HCO3- + H2O <=> 2 ADP + Orthophosphate + L-Glutamate + Carbamoyl phosphate (R00575, EC 6.3.5.5). Catalysed by carbamoyl-phosphate synthase large subunit: carB (RB548_07725), RB548_31060; carbamoyl-phosphate synthase small subunit: carA (RB548_13215).
Step 3: Carbamoyl phosphate => L-Citrulline. Reaction R01398 (argF), as in step 1 of module M00844.
Step 4: L-Citrulline => N-(L-Arginino)succinate. Reaction R01954 (RB548_17990), as in step 2 of module M00844.
Step 5: N-(L-Arginino)succinate => L-Arginine. Reaction R01086 (argH), as in step 3 of module M00844.
Step 6: L-Arginine => CO2 + Ammonia. Reaction R13308. No gene is listed for this step.

Further reactions
  N-Acetyl-L-citrulline => L-Citrulline. N-Acetyl-L-citrulline + H2O <=> Acetate + L-Citrulline (R09107, EC 3.5.1.16). Catalysed by acetylornithine deacetylase: RB548_22305, RB548_22345, argE.
  L-Arginine => L-Ornithine + Urea. L-Arginine + H2O <=> L-Ornithine + Urea (R00551, EC 3.5.3.1). Catalysed by arginase: RB548_11275, rocF (RB548_17090), RB548_25285.
  L-Glutamate <=> Ammonia. L-Glutamate + NAD+ + H2O <=> 2-Oxoglutarate + Ammonia + NADH + H+ (R00243, EC 1.4.1.2). Catalysed by glutamate dehydrogenase: RB548_18340.
  L-Arginine <=> L-Citrulline. L-Arginine + H2O <=> L-Citrulline + Ammonia (R00552, EC 3.5.3.6). Catalysed by arginine deiminase: arcA (RB548_19735).
  L-Glutamine => Ammonia. L-Glutamine + H2O <=> L-Glutamate + Ammonia (R00256, EC 3.5.1.2, 6.3.5.5). Catalysed by glutaminase: RB548_08150; carbamoyl-phosphate synthase large subunit: carB, RB548_31060; carbamoyl-phosphate synthase small subunit: carA; phosphoribosylformylglycinamidine synthase subunit PurQ / glutaminase: purQ (RB548_08070).
  Urea => Ammonia + HCO3-. Urea + 2 H2O <=> HCO3- + 2 Ammonia (R13420, EC 3.5.1.5). Catalysed by urease subunit alpha: ureC (RB548_14355); urease subunit beta: RB548_14370; urease subunit gamma: RB548_14380.
  2-Oxoglutarate => L-Glutamate. L-Aspartate + 2-Oxoglutarate <=> Oxaloacetate + L-Glutamate (R00355, EC 2.6.1.1). Catalysed by aspartate aminotransferase: RB548_13235, RB548_18200, RB548_24280.

Modules complete in this genome
  Ornithine biosynthesis, glutamate => ornithine (M00028)
  Arginine biosynthesis, ornithine => arginine (M00844)
